Protein translocation > mitochondrion > outer mitochondrion membrane TOM translocation system > component Tom7
Capsicum annuum, MapMan bin assignment (PLAZA 5.0)

Identifier: 23.2.1.3
Parent bin: Protein translocation > mitochondrion > outer mitochondrion membrane TOM translocation system

Genes assigned to this bin (1):
- CAN.G54.3
